One subsystem of EMBL GEMs Thermanaerovibrio velox DSM 12556, a genome-scale metabolic model of Thermanaerovibrio velox DSM 12556: 3 reactions and 1 gene.
The model file names no subsystems; reactions are grouped by the subsystem or pathway that their identifiers have in BiGG, VMH, KEGG or MetaCyc, so a group may be only a fragment of its pathway.

- DAMP + DATP <=> 2 DADP in the cytosol. Adenylate kinase (d form), encoded by WP_006583253.1.
- CMP + CTP <=> 2 CDP in the cytosol. Adenylate kinase, encoded by WP_006583253.1.
- CTP + DCMP <=> CDP + DCDP in the cytosol. Adenylate kinase, encoded by WP_006583253.1.

Subsystem: Nucleotides